DNA replication in Zingiber officinale

Class: Genetic information processing. Proteins placed by automatic annotation (unreviewed entries).

Member: ribonucleoside-diphosphate reductase (EC 1.17.4.1). Genes: ZIOFF_043026 (A0A8J5FYF8), ZIOFF_038981 (A0A8J5KWU7), ZIOFF_004441 (A0A8J5LU88), ZIOFF_008887 (A0A8J5M757)
  a 2'-deoxyribonucleoside 5'-diphosphate + [thioredoxin]-disulfide + H2O = a ribonucleoside 5'-diphosphate + [thioredoxin]-dithiol [RHEA:23252]
